MapMan bin: Enzyme classification > EC_2 transferases > EC_2.2 transferase transferring aldehyde or ketonic group
Species: Lotus japonicus
Database: MapMan bin assignment (MapMan store resource 543)
Identifier: 50.2.2
Parent bin: Enzyme classification > EC_2 transferases

Genes assigned to this bin (1):
- lotjagi4g1v0208800
